Pathway: Amino sugar and nucleotide sugar metabolism - Streptosporangium roseum
KEGG pathway sro00520
Organism: Streptosporangium roseum (Prokaryotes > Bacteria > Actinomycetota > Streptosporangium)
Genes are placed on KEGG's reference pathway by orthology. The organism may not use every step.
Class: Metabolism > Glycan biosynthesis and metabolism

UDP-MurNAc biosynthesis, Fru-6P => UDP-MurNAc (module M00995, complete in this genome):
1) D-Fructose 6-phosphate => D-Glucosamine 6-phosphate. L-Glutamine + D-Fructose 6-phosphate <=> L-Glutamate + D-Glucosamine 6-phosphate (R00768, EC 2.6.1.16). Catalysed by glutamine---fructose-6-phosphate transaminase (isomerizing): Sros_1138, Sros_1425, Sros_1799, Sros_6271.
2) D-Glucosamine 6-phosphate <=> alpha-D-Glucosamine 1-phosphate. alpha-D-Glucosamine 1-phosphate <=> D-Glucosamine 6-phosphate (R02060, EC 5.4.2.10). Catalysed by phosphoglucosamine mutase: Sros_1127.
3) alpha-D-Glucosamine 1-phosphate => N-Acetyl-alpha-D-glucosamine 1-phosphate. Acetyl-CoA + alpha-D-Glucosamine 1-phosphate <=> CoA + N-Acetyl-alpha-D-glucosamine 1-phosphate (R05332, EC 2.3.1.157). Catalysed by bifunctional UDP-N-acetylglucosamine pyrophosphorylase / glucosamine-1-phosphate N-acetyltransferase: Sros_8608.
4) N-Acetyl-alpha-D-glucosamine 1-phosphate => UDP-N-acetyl-alpha-D-glucosamine. UTP + N-Acetyl-alpha-D-glucosamine 1-phosphate <=> Diphosphate + UDP-N-acetyl-alpha-D-glucosamine (R00416, EC 2.7.7.23). Catalysed by bifunctional UDP-N-acetylglucosamine pyrophosphorylase / glucosamine-1-phosphate N-acetyltransferase: Sros_8608.
5) UDP-N-acetyl-alpha-D-glucosamine => UDP-N-acetyl-3-(1-carboxyvinyl)-D-glucosamine. Phosphoenolpyruvate + UDP-N-acetyl-alpha-D-glucosamine <=> UDP-N-acetyl-3-(1-carboxyvinyl)-D-glucosamine + Orthophosphate (R00660, EC 2.5.1.7). Catalysed by UDP-N-acetylglucosamine 1-carboxyvinyltransferase: Sros_0384, Sros_2903.
6) UDP-N-acetyl-3-(1-carboxyvinyl)-D-glucosamine => UDP-N-acetylmuramate. UDP-N-acetylmuramate + NAD+ <=> UDP-N-acetyl-3-(1-carboxyvinyl)-D-glucosamine + NADH + H+ (R03191, EC 1.3.1.98). Catalysed by UDP-N-acetylmuramate dehydrogenase: Sros_0744. Alternatively: UDP-N-acetylmuramate + NADP+ <=> UDP-N-acetyl-3-(1-carboxyvinyl)-D-glucosamine + NADPH + H+ (R03192, EC 1.3.1.98). Catalysed by UDP-N-acetylmuramate dehydrogenase: Sros_0744.

UDP-Glc biosynthesis, Glc => UDP-Glc (module M00549, complete in this genome):
1) alpha-D-Glucose => alpha-D-Glucose 6-phosphate. ATP + alpha-D-Glucose <=> ADP + alpha-D-Glucose 6-phosphate (R01786, EC 2.7.1.2). Catalysed by glucokinase: Sros_3372; glucokinase: Sros_2476, Sros_2701, Sros_4996, Sros_7038, Sros_8557. Alternatively: Polyphosphate + alpha-D-Glucose <=> Polyphosphate + alpha-D-Glucose 6-phosphate (R02189, EC 2.7.1.63). Catalysed by polyphosphate glucokinase: Sros_6893.
2) alpha-D-Glucose 6-phosphate <=> D-Glucose 1-phosphate. D-Glucose 1-phosphate <=> alpha-D-Glucose 6-phosphate (R00959, EC 5.4.2.2). Catalysed by phosphoglucomutase: Sros_5639.
3) D-Glucose 1-phosphate <=> UDP-glucose. UTP + D-Glucose 1-phosphate <=> Diphosphate + UDP-glucose (R00289, EC 2.7.7.9). Catalysed by UTP--glucose-1-phosphate uridylyltransferase: Sros_8649.

GDP-Man biosynthesis, Fru-6P => GDP-Man (module M01000, complete in this genome):
1) D-Fructose 6-phosphate <=> D-Mannose 6-phosphate. D-Mannose 6-phosphate <=> D-Fructose 6-phosphate (R00772, EC 5.3.1.8). Catalysed by mannose-6-phosphate isomerase: Sros_2238, Sros_4995; glucose/mannose-6-phosphate isomerase: Sros_1389.
2) D-Mannose 6-phosphate <=> D-Mannose 1-phosphate (R01818, EC 5.4.2.8). Catalysed by phosphomannomutase: Sros_1282, Sros_1387; mannose-1-phosphate guanylyltransferase / phosphomannomutase: Sros_4001.
3) D-Mannose 1-phosphate <=> GDP-mannose. GTP + D-Mannose 1-phosphate <=> Diphosphate + GDP-mannose (R00885, EC 2.7.7.13). Catalysed by mannose-1-phosphate guanylyltransferase: Sros_1374; mannose-1-phosphate guanylyltransferase / phosphomannomutase: Sros_4001.

UDP-Gal biosynthesis, Gal => UDP-Gal (module M00554, complete in this genome):
1) alpha-D-Galactose => alpha-D-Galactose 1-phosphate. ATP + alpha-D-Galactose <=> ADP + alpha-D-Galactose 1-phosphate (R01092, EC 2.7.1.6). Catalysed by galactokinase: Sros_2387.
2) alpha-D-Galactose 1-phosphate <=> UDP-alpha-D-galactose. UDP-glucose + alpha-D-Galactose 1-phosphate <=> D-Glucose 1-phosphate + UDP-alpha-D-galactose (R00955, EC 2.7.7.12). Catalysed by UDPglucose--hexose-1-phosphate uridylyltransferase: Sros_7308.

Further reactions:
  1,6-Anhydro-N-acetyl-beta-muramate => N-Acetylmuramic acid 6-phosphate. ATP + 1,6-Anhydro-N-acetyl-beta-muramate + H2O <=> ADP + N-Acetylmuramic acid 6-phosphate (R12755, EC 2.7.1.170). Catalysed by anhydro-N-acetylmuramic acid kinase: Sros_5656.
  UDP-glucose => UDP-glucuronate. UDP-glucose + H2O + 2 NAD+ <=> UDP-glucuronate + 2 NADH + 2 H+ (R00286, EC 1.1.1.22). Catalysed by UDPglucose 6-dehydrogenase: Sros_1344, Sros_2368.
  UDP-glucose <=> UDP-alpha-D-galactose (R00291, EC 5.1.3.2). Catalysed by UDP-glucose 4-epimerase: Sros_0539, Sros_0659, Sros_1261, Sros_8322.
  UDP-N-acetyl-alpha-D-glucosamine <=> UDP-N-acetyl-D-galactosamine (R00418, EC 5.1.3.7). Catalysed by UDP-N-acetylglucosamine/UDP-N-acetyl-alpha-D-glucosaminouronate 4-epimerase: Sros_6506.
  UDP-N-acetyl-alpha-D-glucosamine <=> UDP-N-acetyl-D-mannosamine (R00420, EC 5.1.3.14). Catalysed by UDP-N-acetylglucosamine 2-epimerase (non-hydrolysing): Sros_0374.
  Chitin => N-Acetyl-D-glucosamine. Chitin + H2O <=> N-Acetyl-D-glucosamine + Chitin (R01206, EC 3.2.1.14). Catalysed by chitinase: Sros_2284, Sros_3559, Sros_6755, Sros_6846, Sros_7134, Sros_7591, Sros_8171.
  N-Acetyl-D-mannosamine 6-phosphate <=> N-Acetyl-D-glucosamine 6-phosphate. N-Acetyl-D-glucosamine 6-phosphate <=> N-Acetyl-D-mannosamine 6-phosphate (R02087, EC 5.1.3.9). Catalysed by N-acylglucosamine-6-phosphate 2-epimerase: Sros_2477.
  N-Acetyl-D-glucosamine 6-phosphate => D-Glucosamine 6-phosphate. N-Acetyl-D-glucosamine 6-phosphate + H2O <=> D-Glucosamine 6-phosphate + Acetate (R02059, EC 3.5.1.25). Catalysed by N-acetylglucosamine-6-phosphate deacetylase: Sros_1165.
  N-Acetyl-D-glucosamine => N-Acetyl-D-glucosamine 6-phosphate. Protein N(pi)-phospho-L-histidine + N-Acetyl-D-glucosamine <=> Protein histidine + N-Acetyl-D-glucosamine 6-phosphate (R05199, EC 2.7.1.193). Catalysed by sugar PTS system EIIA component: Sros_1427; N-acetylglucosamine PTS system EIICBA or EIICB component: Sros_1422, Sros_1423.
  Chitosan => D-Glucosaminide. Chitosan + H2O <=> D-Glucosaminide + Chitosan (R02833, EC 3.2.1.132). Catalysed by chitosanase: Sros_2053.
  Chitin => Chitobiose. Chitin + H2O <=> Chitobiose + Chitin (R02334, EC 3.2.1.14). Catalysed by chitinase: Sros_2284, Sros_3559, Sros_6755, Sros_6846, Sros_7134, Sros_7591, Sros_8171.
  Chitobiose => N-Acetyl-D-glucosamine. Chitobiose + H2O <=> 2 N-Acetyl-D-glucosamine (R00022, EC 3.2.1.52). Catalysed by beta-N-acetylhexosaminidase: Sros_1431, Sros_2061, Sros_2183, Sros_2191, Sros_5683; hexosaminidase: Sros_3060, Sros_4989, Sros_7462, Sros_7722, Sros_9002, Sros_9094.
  N-Acetylmuramic acid 6-phosphate <=> N-Acetyl-D-glucosamine 6-phosphate. (R)-Lactate + N-Acetyl-D-glucosamine 6-phosphate <=> N-Acetylmuramic acid 6-phosphate + H2O (R08555, EC 4.2.1.126). Catalysed by N-acetylmuramic acid 6-phosphate etherase: Sros_5694.
  N-Acetylmuramate => N-Acetylmuramic acid 6-phosphate. N-Acetylmuramate + Protein N(pi)-phospho-L-histidine <=> N-Acetylmuramic acid 6-phosphate + Protein histidine (R08559, EC 2.7.1.192). Catalysed by sugar PTS system EIIA component: Sros_1427.
  alpha-D-Glucose 6-phosphate <=> beta-D-Fructose 6-phosphate (R02740, EC 5.3.1.9). Catalysed by glucose-6-phosphate isomerase: Sros_6015; glucose/mannose-6-phosphate isomerase: Sros_1389.
  alpha-D-Glucose 6-phosphate <=> D-Fructose 6-phosphate (R13199, EC 5.3.1.9). Catalysed by glucose-6-phosphate isomerase: Sros_6015; glucose/mannose-6-phosphate isomerase: Sros_1389.
  D-Glucose 1-phosphate <=> ADP-glucose. ATP + D-Glucose 1-phosphate <=> Diphosphate + ADP-glucose (R00948, EC 2.7.7.27). Catalysed by glucose-1-phosphate adenylyltransferase: Sros_6262.
  D-Glucose 1-phosphate <=> CDP-glucose. CTP + D-Glucose 1-phosphate <=> Diphosphate + CDP-glucose (R00956, EC 2.7.7.33). Catalysed by glucose-1-phosphate cytidylyltransferase: Sros_0636.
  D-Glucose 1-phosphate => dTDP-glucose. dTTP + D-Glucose 1-phosphate <=> Diphosphate + dTDP-glucose (R02328, EC 2.7.7.24). Catalysed by glucose-1-phosphate thymidylyltransferase: Sros_0631, Sros_6491.
  Arabinan => L-Arabinose. Arabinan + H2O <=> Arabinan + L-Arabinose (R01762, EC 3.2.1.55). Catalysed by alpha-L-arabinofuranosidase: Sros_2485.
  GDP-mannose => GDP-D-mannuronate. GDP-mannose + H2O + 2 NAD+ <=> GDP-D-mannuronate + 2 NADH + 2 H+ (R00880, EC 1.1.1.132). Catalysed by GDP-mannose 6-dehydrogenase: Sros_0655.
  D-Fructose => D-Fructose 6-phosphate. ATP + D-Fructose <=> ADP + D-Fructose 6-phosphate (R00760, EC 2.7.1.4). Catalysed by fructokinase: Sros_1891.
  D-Glucose => alpha-D-Glucose 6-phosphate. Protein N(pi)-phospho-L-histidine + D-Glucose <=> Protein histidine + alpha-D-Glucose 6-phosphate (R02738, EC 2.7.1.199). Catalysed by sugar PTS system EIIA component: Sros_1427.

Modules complete in this genome:
  UDP-Glc biosynthesis, Glc => UDP-Glc (M00549)
  UDP-Gal biosynthesis, Gal => UDP-Gal (M00554)
  UDP-GlcNAc biosynthesis, prokaryotes, Fru-6P => UDP-GlcNAc (M00909)
  UDP-MurNAc biosynthesis, Fru-6P => UDP-MurNAc (M00995)
  GDP-Man biosynthesis, Fru-6P => GDP-Man (M01000)
